Organism: Avicennia marina
Source: MapMan bin assignment (PLAZA 5.0)

MSH2-x heterodimer components (4):
MSTRG.21683, MSTRG.8743, MSTRG.10679, MSTRG.11316

MLH1-PMS1 heterodimer (2):
MSTRG.25478, MSTRG.18164

MapMan bin: DNA damage response > mismatch repair (MMR)
Identifier: 14.7
Parent bin: DNA damage response
Child terms with annotated genes: DNA damage response > mismatch repair (MMR) > MSH2-x mismatch repair heterodimer components (4); DNA damage response > mismatch repair (MMR) > MLH1-PMS1 heterodimer (2)
